Pathway: Valine, leucine and isoleucine degradation - Bacillus cytotoxicus
KEGG pathway bcy00280
Organism: Bacillus cytotoxicus (Prokaryotes > Bacteria > Bacilli > Bacillus)
The steps and any description are KEGG's general ones. This genome's genes are matched to them by orthology.
Class: Metabolism > Amino acid metabolism

[Leucine degradation, leucine => acetoacetate + acetyl-CoA (module M00036, partly present)]
1. L-Leucine <=> 4-Methyl-2-oxopentanoate. L-Leucine + 2-Oxoglutarate <=> 4-Methyl-2-oxopentanoate + L-Glutamate (R01090, EC 2.6.1.42). Catalysed by branched-chain amino acid aminotransferase: Bcer98_1444.
2. 4-Methyl-2-oxopentanoate + Enzyme N6-(lipoyl)lysine => [Dihydrolipoyllysine-residue (2-methylpropanoyl)transferase] S-(3-methylbutanoyl)dihydrolipoyllysine. 4-Methyl-2-oxopentanoate + Thiamin diphosphate <=> 3-Methyl-1-hydroxybutyl-ThPP + CO2 (R07601, EC 1.2.4.4). Catalysed by 2-oxoisovalerate dehydrogenase E1 component subunit alpha: Bcer98_2856; 2-oxoisovalerate dehydrogenase E1 component subunit beta: Bcer98_2855. Then: 3-Methyl-1-hydroxybutyl-ThPP + Enzyme N6-(lipoyl)lysine <=> [Dihydrolipoyllysine-residue (2-methylpropanoyl)transferase] S-(3-methylbutanoyl)dihydrolipoyllysine + Thiamin diphosphate (R07602, EC 1.2.4.4). Catalysed by 2-oxoisovalerate dehydrogenase E1 component subunit alpha: Bcer98_2856; 2-oxoisovalerate dehydrogenase E1 component subunit beta: Bcer98_2855.
3. [Dihydrolipoyllysine-residue (2-methylpropanoyl)transferase] S-(3-methylbutanoyl)dihydrolipoyllysine => 3-Methylbutanoyl-CoA + Enzyme N6-(dihydrolipoyl)lysine. 3-Methylbutanoyl-CoA + Enzyme N6-(dihydrolipoyl)lysine <=> CoA + [Dihydrolipoyllysine-residue (2-methylpropanoyl)transferase] S-(3-methylbutanoyl)dihydrolipoyllysine (R04097, EC 2.3.1.168). Catalysed by 2-oxoisovalerate dehydrogenase E2 component (dihydrolipoyl transacylase): Bcer98_2854.
4. Enzyme N6-(dihydrolipoyl)lysine => Enzyme N6-(lipoyl)lysine. Enzyme N6-(dihydrolipoyl)lysine + NAD+ <=> Enzyme N6-(lipoyl)lysine + NADH + H+ (R07618, EC 1.8.1.4). Catalysed by dihydrolipoyl dehydrogenase: Bcer98_2671, Bcer98_2857.
5. From the product of step 3: 3-Methylbutanoyl-CoA => 3-Methylcrotonyl-CoA. Reaction R04095. No gene is listed for this step.
6. 3-Methylcrotonyl-CoA => 3-Methylglutaconyl-CoA. Reaction R04138. No gene is listed for this step.
7. 3-Methylglutaconyl-CoA <=> (S)-3-Hydroxy-3-methylglutaryl-CoA. Reaction R02085. No gene is listed for this step.
8. (S)-3-Hydroxy-3-methylglutaryl-CoA => Acetoacetate. (S)-3-Hydroxy-3-methylglutaryl-CoA <=> Acetyl-CoA + Acetoacetate (R01360, EC 4.1.3.4). Catalysed by hydroxymethylglutaryl-CoA lyase: Bcer98_1805.

[Further reactions]
- L-Leucine <=> 4-Methyl-2-oxopentanoate. L-Leucine + H2O + NAD+ <=> 4-Methyl-2-oxopentanoate + Ammonia + NADH + H+ (R01088, EC 1.4.1.9). Catalysed by leucine dehydrogenase: Bcer98_2859.
- 3-Methyl-2-oxobutanoic acid + Thiamin diphosphate => 2-Methyl-1-hydroxypropyl-ThPP. 3-Methyl-2-oxobutanoic acid + Thiamin diphosphate <=> 2-Methyl-1-hydroxypropyl-ThPP + CO2 (R07599, EC 1.2.4.4). Catalysed by 2-oxoisovalerate dehydrogenase E1 component subunit alpha: Bcer98_2856; 2-oxoisovalerate dehydrogenase E1 component subunit beta: Bcer98_2855.
- 2-Methyl-1-hydroxypropyl-ThPP + Enzyme N6-(lipoyl)lysine <=> [Dihydrolipoyllysine-residue (2-methylpropanoyl)transferase] S-(2-methylpropanoyl)dihydrolipoyllysine + Thiamin diphosphate (R07600, EC 1.2.4.4). Catalysed by 2-oxoisovalerate dehydrogenase E1 component subunit alpha: Bcer98_2856; 2-oxoisovalerate dehydrogenase E1 component subunit beta: Bcer98_2855.
- (S)-3-Methyl-2-oxopentanoic acid + Thiamin diphosphate => 2-Methyl-1-hydroxybutyl-ThPP. (S)-3-Methyl-2-oxopentanoic acid + Thiamin diphosphate <=> 2-Methyl-1-hydroxybutyl-ThPP + CO2 (R07603, EC 1.2.4.4). Catalysed by 2-oxoisovalerate dehydrogenase E1 component subunit alpha: Bcer98_2856; 2-oxoisovalerate dehydrogenase E1 component subunit beta: Bcer98_2855.
- Enzyme N6-(lipoyl)lysine + 2-Methyl-1-hydroxybutyl-ThPP => [Dihydrolipoyllysine-residue (2-methylpropanoyl)transferase] S-(2-methylbutanoyl)dihydrolipoyllysine + Thiamin diphosphate. 2-Methyl-1-hydroxybutyl-ThPP + Enzyme N6-(lipoyl)lysine <=> [Dihydrolipoyllysine-residue (2-methylpropanoyl)transferase] S-(2-methylbutanoyl)dihydrolipoyllysine + Thiamin diphosphate (R07604, EC 1.2.4.4). Catalysed by 2-oxoisovalerate dehydrogenase E1 component subunit alpha: Bcer98_2856; 2-oxoisovalerate dehydrogenase E1 component subunit beta: Bcer98_2855.
- [Dihydrolipoyllysine-residue (2-methylpropanoyl)transferase] S-(2-methylbutanoyl)dihydrolipoyllysine => (S)-2-Methylbutanoyl-CoA + Enzyme N6-(dihydrolipoyl)lysine. (S)-2-Methylbutanoyl-CoA + Enzyme N6-(dihydrolipoyl)lysine <=> CoA + [Dihydrolipoyllysine-residue (2-methylpropanoyl)transferase] S-(2-methylbutanoyl)dihydrolipoyllysine (R03174, EC 2.3.1.168). Catalysed by 2-oxoisovalerate dehydrogenase E2 component (dihydrolipoyl transacylase): Bcer98_2854.
- (S)-2-Methylbutanoyl-CoA => 2-Methylbut-2-enoyl-CoA. (S)-2-Methylbutanoyl-CoA + Acceptor <=> 2-Methylbut-2-enoyl-CoA + Reduced acceptor (R03172, EC 1.3.8.1). Catalysed by butyryl-CoA dehydrogenase: Bcer98_3862.
- 2-Methylacetoacetyl-CoA => Propanoyl-CoA + Acetyl-CoA. Propanoyl-CoA + Acetyl-CoA <=> CoA + 2-Methylacetoacetyl-CoA (R00927, EC 2.3.1.16). Catalysed by acetyl-CoA acyltransferase: Bcer98_3596.
- Acetyl-CoA <=> Acetoacetyl-CoA. 2 Acetyl-CoA <=> CoA + Acetoacetyl-CoA (R00238, EC 2.3.1.16, 2.3.1.9). Catalysed by acetyl-CoA C-acetyltransferase: Bcer98_2722, Bcer98_3865; acetyl-CoA acyltransferase: Bcer98_3596.
- [Dihydrolipoyllysine-residue (2-methylpropanoyl)transferase] S-(2-methylpropanoyl)dihydrolipoyllysine => 2-Methylpropanoyl-CoA + Enzyme N6-(dihydrolipoyl)lysine. 2-Methylpropanoyl-CoA + Enzyme N6-(dihydrolipoyl)lysine <=> CoA + [Dihydrolipoyllysine-residue (2-methylpropanoyl)transferase] S-(2-methylpropanoyl)dihydrolipoyllysine (R02662, EC 2.3.1.168). Catalysed by 2-oxoisovalerate dehydrogenase E2 component (dihydrolipoyl transacylase): Bcer98_2854.
- 2-Methylpropanoyl-CoA => 2-Methylprop-2-enoyl-CoA. 2-Methylpropanoyl-CoA + Acceptor <=> 2-Methylprop-2-enoyl-CoA + Reduced acceptor (R02661, EC 1.3.8.1). Catalysed by butyryl-CoA dehydrogenase: Bcer98_3862.
- (S)-3-Hydroxyisobutyrate <=> (S)-Methylmalonate semialdehyde. (S)-3-Hydroxyisobutyrate + NAD+ <=> (S)-Methylmalonate semialdehyde + NADH + H+ (R05066, EC 1.1.1.31). Catalysed by 3-hydroxyisobutyrate dehydrogenase: Bcer98_1728.
- (S)-Methylmalonate semialdehyde => Methylmalonate. (S)-Methylmalonate semialdehyde + NAD+ + H2O <=> Methylmalonate + NADH + H+ (R03869, EC 1.2.1.3). Catalysed by aldehyde dehydrogenase (NAD+): Bcer98_1006, Bcer98_2229.
- L-Valine <=> 3-Methyl-2-oxobutanoic acid. L-Valine + 2-Oxoglutarate <=> 3-Methyl-2-oxobutanoic acid + L-Glutamate (R01214, EC 2.6.1.42). Catalysed by branched-chain amino acid aminotransferase: Bcer98_1444.
- L-Valine <=> 3-Methyl-2-oxobutanoic acid. L-Valine + H2O + NAD+ <=> 3-Methyl-2-oxobutanoic acid + Ammonia + NADH + H+ (R01434, EC 1.4.1.9). Catalysed by leucine dehydrogenase: Bcer98_2859.
- 2-Methyl-3-oxopropanoate => Propanoyl-CoA. 2-Methyl-3-oxopropanoate + CoA + NAD+ <=> Propanoyl-CoA + CO2 + NADH + H+ (R00922, EC 1.2.1.27). Catalysed by malonate-semialdehyde dehydrogenase (acetylating) / methylmalonate-semialdehyde dehydrogenase: Bcer98_1729.
- L-Isoleucine <=> (S)-3-Methyl-2-oxopentanoic acid. L-Isoleucine + 2-Oxoglutarate <=> (S)-3-Methyl-2-oxopentanoic acid + L-Glutamate (R02199, EC 2.6.1.42). Catalysed by branched-chain amino acid aminotransferase: Bcer98_1444.
- L-3-Aminoisobutanoate <=> (S)-Methylmalonate semialdehyde. L-3-Aminoisobutanoate + 2-Oxoglutarate <=> (S)-Methylmalonate semialdehyde + L-Glutamate (R04188, EC 2.6.1.22). Catalysed by 4-aminobutyrate aminotransferase / (S)-3-amino-2-methylpropionate transaminase / 5-aminovalerate transaminase: Bcer98_0303.

[Other genes on the map]
- Bcer98_2741: 6-phosphogluconate dehydrogenase NAD-binding
